L-tryptophan biosynthesis in Devosia lucknowensis

Class: Amino-acid biosynthesis. Proteins placed by automatic annotation (unreviewed entries).

Sub-pathway: L-tryptophan from chorismate
Step 1 of 5: anthranilate synthase (EC 4.1.3.27). Genes: trpE (SAMN06295905_1005, A0A1Y6EVN0)
  chorismate + L-glutamine = anthranilate + pyruvate + L-glutamate + H(+) [RHEA:21732]
Step 2 of 5: anthranilate phosphoribosyltransferase (EC 2.4.2.18). Genes: trpD (SAMN06295905_1003, A0A1Y6EQI2)
  N-(5-phospho-beta-D-ribosyl)anthranilate + diphosphate = 5-phospho-alpha-D-ribose 1-diphosphate + anthranilate [RHEA:11768]
Step 3 of 5: phosphoribosylanthranilate isomerase (EC 5.3.1.24). Genes: trpF (SAMN06295905_2393, A0A1Y6FT32), trpF (SAMN06295905_3137, A0A1Y6G6T3)
  N-(5-phospho-beta-D-ribosyl)anthranilate = 1-(2-carboxyphenylamino)-1-deoxy-D-ribulose 5-phosphate [RHEA:21540]
Step 4 of 5: indole-3-glycerol-phosphate synthase (EC 4.1.1.48). Genes: trpC (SAMN06295905_1002, A0A1Y6EPB9)
  1-(2-carboxyphenylamino)-1-deoxy-D-ribulose 5-phosphate + H(+) = (1S,2R)-1-C-(indol-3-yl)glycerol 3-phosphate + CO2 + H2O [RHEA:23476]
Step 5 of 5: tryptophan synthase (EC 4.2.1.20). Genes: trpB (SAMN06295905_3136, A0A1Y6G7W5), trpA (SAMN06295905_3135, A0A1Y6G912)
  (1S,2R)-1-C-(indol-3-yl)glycerol 3-phosphate + L-serine = D-glyceraldehyde 3-phosphate + L-tryptophan + H2O [RHEA:10532]
